Pyridoxal 5'-phosphate salvage in Hirschia baltica ATCC 49814

Class: Cofactor metabolism. Proteins placed by automatic annotation (unreviewed entries).

Sub-pathway: pyridoxal 5'-phosphate from pyridoxine 5'-phosphate
Step 1 of 1: pyridoxal 5'-phosphate synthase (EC 1.4.3.5). Genes: pdxH (Hbal_1195, C6XI61)
  pyridoxine 5'-phosphate + O2 = pyridoxal 5'-phosphate + H2O2 [RHEA:15149]
  pyridoxamine 5'-phosphate + O2 + H2O = pyridoxal 5'-phosphate + H2O2 + NH4(+) [RHEA:15817]
